Organism: Chlorocebus sabaeus
Source: Rat Genome Database Pathway Ontology annotations
Evidence codes: ISO sequence orthology

Genes annotated directly (6):
- TH (tyrosine hydroxylase): ISO PMID:19342614
- DBH (dopamine beta-hydroxylase): ISO PMID:19342614
- PNMT (phenylethanolamine N-methyltransferase): ISO PMID:19342614; ISO PMID:7914070
- QDPR (quinoid dihydropteridine reductase): ISO PMID:19342614
- SLC18A2 (solute carrier family 18 member A2): ISO PMID:19903816
- DDC (dopa decarboxylase): ISO PMID:19342614

Pathway: epinephrine biosynthetic pathway
Those metabolic reactions involved in the biosynthesis of epinephrine. Epinephrine is primarily synthesized in adrenal chromaffin cells in response to specific stresses that activate the sympatho-adreno-medullary system.
Identifier: PW:0000803
Parent terms: is a epinephrine metabolic pathway; is a catecholamine biosynthetic pathway
